RNA processing > pre-mRNA splicing > intron-lariat-RNA degrading > intron-lariat-RNA degrading enzyme (DBR1)
Fragaria vesca, MapMan bin assignment (PLAZA 5.0)

Identifier: 16.2.8.1
Parent bin: RNA processing > pre-mRNA splicing > intron-lariat-RNA degrading

Genes assigned to this bin (2):
- FvH4_6g29560
- FvH4_2g41360
